# Biosynthesis of unsaturated fatty acids - Acaryochloris marina
KEGG pathway amr01040
Organism: Acaryochloris marina (Prokaryotes > Bacteria > Cyanobacteriota > Acaryochloris)
Genes are placed on KEGG's reference pathway by orthology. The organism may not use every step.
Class: Metabolism > Lipid metabolism

Reactions:
- Stearoyl-CoA => Oleoyl-CoA. Stearoyl-CoA + 2 Ferrocytochrome b5 + Oxygen + 2 H+ <=> Oleoyl-CoA + 2 Ferricytochrome b5 + 2 H2O (R02222, EC 1.14.19.1). Catalysed by stearoyl-CoA desaturase (Delta-9 desaturase): AM1_4140.
- Palmitoyl-CoA => Palmitoleoyl-CoA. Palmitoyl-CoA + 2 Ferrocytochrome b5 + Oxygen + 2 H+ <=> Palmitoleoyl-CoA + 2 Ferricytochrome b5 + 2 H2O (R12173, EC 1.14.19.1). Catalysed by stearoyl-CoA desaturase (Delta-9 desaturase): AM1_4140.
